Phytohormone action > abscisic acid > biosynthesis > abscisic aldehyde oxidase
Populus trichocarpa, MapMan bin assignment (PLAZA 5.0)

Identifier: 11.1.1.7
Parent bin: Phytohormone action > abscisic acid > biosynthesis

Genes assigned to this bin (2):
- LOC18098019 (abscisic-aldehyde oxidase)
- LOC18102202 (indole-3-acetaldehyde oxidase)
